Organism: Panicum miliaceum. Proteins placed by automatic annotation (unreviewed entries).

Sub-pathway: prephenate from chorismate
Step 1 of 1: chorismate mutase (EC 5.4.99.5). Genes: C2845_PM14G15570 (A0A3L6PRH5), C2845_PM12G04790 (A0A3L6QJE8), C2845_PM08G26370 (A0A3L6QXU3), C2845_PM11G02330 (A0A3L6RN71), C2845_PM07G23990 (A0A3L6SL23)
  chorismate = prephenate [RHEA:13897]

Pathway: prephenate biosynthesis (metabolic intermediate biosynthesis) in Panicum miliaceum.
